Protein biosynthesis > ribosome biogenesis > large ribosomal subunit (LSU) > LSU proteome > component RPL27a
Digitaria exilis, MapMan bin assignment (PLAZA 5.0)

Identifier: 17.1.2.1.28
Parent bin: Protein biosynthesis > ribosome biogenesis > large ribosomal subunit (LSU) > LSU proteome

Genes assigned to this bin (3):
- Dexi1B01G0005170
- DexiUA01G0002650
- Dexi1A01G0005450
